# RFT1
Organism: Homo sapiens
Evidence: text mining, prediction, high-throughput screens or automatic expansion of pathway diagrams; not curated as such by hand
Identifier: Q96AA3
Protein name: Man(5)GlcNAc(2)-PP-dolichol translocation protein RFT1

Text-mined or predicted regulation:
1. Transcription factors without a cited paper, each regulates transcription of RFT1: CEBPA, CTCF, E2F1, E2F4, ETS1, FOXA1, STAT1, TFAP2C [PAZAR, DoRothEA confidence D]; GATA1 [ENCODE-proximal]; HNF4A [HOCOMOCO, PAZAR, DoRothEA confidence C]; SRF [ReMap, DoRothEA confidence D]